Protein modification > glycosylation > N-linked glycosylation > complex N-glycan maturation > class-I alpha-mannosidase I
Ceratophyllum demersum, MapMan bin assignment (PLAZA 5.0)

Identifier: 18.1.1.6.3
Parent bin: Protein modification > glycosylation > N-linked glycosylation > complex N-glycan maturation

Genes assigned to this bin (2):
- CDE06G0530
- CDE02G4461
